N(7)-methylguanine-tRNA biosynthesis in Ilyomonas limi

Class: tRNA modification. Proteins placed by automatic annotation (unreviewed entries).

Member: tRNA (guanine(46)-N(7))-methyltransferase (EC 2.1.1.33). Genes: trmB (FC093_18165, A0A4U3KYD9)
  guanosine(46) in tRNA + S-adenosyl-L-methionine = N(7)-methylguanosine(46) in tRNA + S-adenosyl-L-homocysteine [RHEA:42708]
